Pathway: Phenylalanine metabolism - Cytobacillus gottheilii
KEGG pathway cgot00360
Organism: Cytobacillus gottheilii (Prokaryotes > Bacteria > Bacilli > Cytobacillus)
Genes are placed on KEGG's reference pathway by orthology. The organism may not use every step.
Only part of this genome's gene assignments is listed here.
Class: Metabolism > Amino acid metabolism

Reactions
- (3S)-3-Hydroxyadipyl-CoA => 3-Oxoadipyl-CoA. (3S)-3-Hydroxyadipyl-CoA + NAD+ <=> 3-Oxoadipyl-CoA + NADH + H+ (R06941, EC 1.1.1.157). Catalysed by 3-hydroxybutyryl-CoA dehydrogenase: J1899_21090.
- Phenylpyruvate <=> L-Phenylalanine. L-Phenylalanine + 2-Oxoglutarate <=> Phenylpyruvate + L-Glutamate (R00694, EC 2.6.1.1, 2.6.1.9). Catalysed by aspartate aminotransferase: J1899_14005; histidinol-phosphate aminotransferase: J1899_14145.
- D-Phenylalanine <=> Phenylpyruvate. D-Phenylalanine + 2-Oxoglutarate <=> Phenylpyruvate + D-Glutamate (R01582, EC 2.6.1.21). Catalysed by D-alanine transaminase: dat (J1899_17250).
- 2-Phenylacetamide => Phenylacetic acid. 2-Phenylacetamide + H2O <=> Phenylacetic acid + Ammonia (R02540, EC 3.5.1.4). Catalysed by amidase: J1899_05070, J1899_11115.
